Acetoin degradation in Geodermatophilus obscurus DSM 43160

Class: Ketone degradation. Proteins placed by automatic annotation (unreviewed entries).

Other members. Genes: Gobs_3565 (D2SBP6)
